EMBL GEMs Hoeflea phototrophica DFL 43: NAD Metabolism
Organism: Hoeflea phototrophica DFL 43
6 reactions and 4 genes.
The model file names no subsystems; reactions are grouped by the subsystem or pathway that their identifiers have in BiGG, VMH, KEGG or MetaCyc, so a group may be only a fragment of its pathway.

- ATP + Deamino-NAD+ + L-Glutamine + H2O => AMP + L-Glutamate + H+ + NAD+ + Diphosphate in the cytosol. Nicotinate-mononucleotide adenylyltransferase (EC 6.3.5.1), encoded by WP_040450164.1.
- ATP + Nicotinate D-ribonucleoside => ADP + H+ + Nicotinate D-ribonucleotide in the cytosol. Nicotinate D-ribonucleotide synthase (ATP) (EC 2.7.1.173), encoded by WP_040449241.1.
- H2O + NMN => Phosphate + N Ribosylnicotinamide C11H15N2O5 in the cytosol. Nicotinamide ribonucleotide phosphohydrolase (EC 3.1.3.5), encoded by WP_040449241.1.
- Phosphate + N Ribosylnicotinamide C11H15N2O5 <=> H+ + Nicotinamide + Alpha-D-Ribose 1-phosphate in the cytosol. Purine nucleoside phosphorylase (EC 2.4.2.1), encoded by WP_007199625.1.
- H+ + Nicotinamide + 5-Phospho-alpha-D-ribose 1-diphosphate => NMN + Diphosphate in the cytosol. NMN synthetase (EC 2.4.2.12), encoded by WP_007199723.1.
- H+ + Nicotinate + Alpha-D-Ribose 1-phosphate => Phosphate + Nicotinate D-ribonucleoside in the cytosol. Nucleotide phosphatase (EC 2.4.2.1), no gene assigned.

Genes: WP_040450164.1, WP_040449241.1, WP_007199723.1, WP_007199625.1